Pathway: Phenylalanine, tyrosine and tryptophan biosynthesis - Thermococcus aciditolerans
KEGG pathway them00400
Organism: Thermococcus aciditolerans (Prokaryotes > Archaea > Methanobacteriota > Thermococcus)
The steps and any description are KEGG's general ones. This genome's genes are matched to them by orthology.
Class: Metabolism > Amino acid metabolism

Reactions:
* Indoleglycerol phosphate <=> L-Tryptophan. L-Serine + Indoleglycerol phosphate <=> L-Tryptophan + D-Glyceraldehyde 3-phosphate + H2O (R02722, EC 4.2.1.20). Catalysed by tryptophan synthase beta chain: FPV09_05880.
* Phenylpyruvate <=> L-Phenylalanine. L-Phenylalanine + 2-Oxoglutarate <=> Phenylpyruvate + L-Glutamate (R00694, EC 2.6.1.1, 2.6.1.9). Catalysed by aspartate aminotransferase: FPV09_11205; histidinol-phosphate aminotransferase: FPV09_01610, FPV09_02780.
* 3-(4-Hydroxyphenyl)pyruvate <=> L-Tyrosine. L-Tyrosine + 2-Oxoglutarate <=> 3-(4-Hydroxyphenyl)pyruvate + L-Glutamate (R00734, EC 2.6.1.1, 2.6.1.9). Catalysed by aspartate aminotransferase: FPV09_11205; histidinol-phosphate aminotransferase: FPV09_01610, FPV09_02780.
* Indoleglycerol phosphate <=> Indole. Indoleglycerol phosphate <=> Indole + D-Glyceraldehyde 3-phosphate (R02340, EC 4.2.1.20). Catalysed by tryptophan synthase beta chain: FPV09_05880.
* Indole => L-Tryptophan. L-Serine + Indole <=> L-Tryptophan + H2O (R00674, EC 4.2.1.20). Catalysed by tryptophan synthase beta chain: FPV09_05880.
